A KEGG organism pathway
Organism: Staphylococcus devriesei (Prokaryotes > Bacteria > Bacilli > Staphylococcus)
Derived from the reference map by orthology, which does not show that the pathway is active here.

[Reaction sequence 1]
Step 1: Acetyl-CoA <=> Acetyl phosphate. Acetyl-CoA + Orthophosphate <=> CoA + Acetyl phosphate (R00230, EC 2.3.1.8). Catalysed by phosphate acetyltransferase: pta (Q2T90_08225).
Step 2: Acetyl phosphate <=> Acetate. ATP + Acetate <=> ADP + Acetyl phosphate (R00315, EC 2.7.2.1). Catalysed by acetate kinase: Q2T90_01705.

[Reaction sequence 2 (genes listed for only part of it)]
Step 1: Acetyl-CoA => Pyruvate. 2 Reduced ferredoxin + Acetyl-CoA + CO2 + 2 H+ <=> 2 Oxidized ferredoxin + Pyruvate + CoA (R01196, EC 1.2.7.11). Catalysed by 2-oxoglutarate/2-oxoacid ferredoxin oxidoreductase subunit alpha: Q2T90_11510; 2-oxoglutarate/2-oxoacid ferredoxin oxidoreductase subunit beta: Q2T90_11515.
Step 2: Pyruvate => Phosphoenolpyruvate. ATP + Pyruvate + Orthophosphate <=> AMP + Phosphoenolpyruvate + Diphosphate (R00206, EC 2.7.9.1). Catalysed by pyruvate, orthophosphate dikinase: ppdK (Q2T90_05400).
Step 3: Phosphoenolpyruvate => Oxaloacetate. Reaction R00345. No gene is listed for this step.
  Alternative to steps 2-3: Pyruvate => Oxaloacetate. ATP + Pyruvate + HCO3- <=> ADP + Orthophosphate + Oxaloacetate (R00344, EC 6.4.1.1). Catalysed by pyruvate carboxylase: Q2T90_10755.
Step 4: Oxaloacetate => (S)-Malate. Reaction R00342. No gene is listed for this step.
Step 5: (S)-Malate <=> Fumarate. (S)-Malate <=> Fumarate + H2O (R01082, EC 4.2.1.2). Catalysed by fumarate hydratase, class II: fumC (Q2T90_02220).
Step 6: Fumarate <=> Succinate. Quinone + Succinate <=> Hydroquinone + Fumarate (R02164, EC 1.3.5.1). Catalysed by succinate dehydrogenase flavoprotein subunit: sdhA (Q2T90_10880); succinate dehydrogenase iron-sulfur subunit: sdhB (Q2T90_10885); succinate dehydrogenase cytochrome b subunit: Q2T90_10875.
Step 7: Succinate => Succinyl-CoA. ATP + Succinate + CoA <=> ADP + Orthophosphate + Succinyl-CoA (R00405, EC 6.2.1.5). Catalysed by succinyl-CoA synthetase alpha subunit: sucD (Q2T90_11305); succinyl-CoA synthetase beta subunit: sucC (Q2T90_11300).
Step 8: Succinyl-CoA => 2-Oxoglutarate. 2 Reduced ferredoxin + Succinyl-CoA + CO2 + 2 H+ <=> 2 Oxidized ferredoxin + 2-Oxoglutarate + CoA (R01197, EC 1.2.7.11, 1.2.7.3). Catalysed by 2-oxoglutarate/2-oxoacid ferredoxin oxidoreductase subunit alpha: Q2T90_11510; 2-oxoglutarate/2-oxoacid ferredoxin oxidoreductase subunit beta: Q2T90_11515.
Step 9: 2-Oxoglutarate => Isocitrate. Isocitrate + NADP+ <=> 2-Oxoglutarate + CO2 + NADPH + H+ (R00267, EC 1.1.1.42). Catalysed by isocitrate dehydrogenase: icd (Q2T90_01625).
Step 10: Isocitrate => cis-Aconitate. Isocitrate <=> cis-Aconitate + H2O (R01900, EC 4.2.1.3). Catalysed by aconitate hydratase: acnA (Q2T90_00120).
Step 11: cis-Aconitate => Citrate. Citrate <=> cis-Aconitate + H2O (R01325, EC 4.2.1.3). Catalysed by aconitate hydratase: acnA.
Step 12: Citrate => (3S)-Citryl-CoA. Reaction R01322. No gene is listed for this step.
Step 13: (3S)-Citryl-CoA => Oxaloacetate + Acetyl-CoA. Reaction R00354. No gene is listed for this step.

[Further reactions]
  Acetyl-CoA => Malonyl-CoA. ATP + Acetyl-CoA + HCO3- <=> ADP + Orthophosphate + Malonyl-CoA (R00742, EC 6.4.1.2). Catalysed by acetyl-CoA carboxylase, biotin carboxylase subunit: accC (Q2T90_00885), Q2T90_01240; acetyl-CoA carboxylase carboxyl transferase subunit alpha: Q2T90_01650; acetyl-CoA carboxylase carboxyl transferase subunit beta: accD (Q2T90_01655); acetyl-CoA carboxylase biotin carboxyl carrier protein: accB (Q2T90_00890), accB (Q2T90_01245).
  Acetoacetyl-CoA => Acetyl-CoA. 2 Acetyl-CoA <=> CoA + Acetoacetyl-CoA (R00238, EC 2.3.1.9). Catalysed by acetyl-CoA C-acetyltransferase: Q2T90_08160, Q2T90_05175.
  Formate + Tetrahydrofolate => 10-Formyltetrahydrofolate. Tetrahydrofolate + Formate + ATP <=> ADP + Orthophosphate + 10-Formyltetrahydrofolate (R00943, EC 6.3.4.3). Catalysed by formate--tetrahydrofolate ligase: Q2T90_01815.
  10-Formyltetrahydrofolate => 5,10-Methenyltetrahydrofolate. 5,10-Methenyltetrahydrofolate + H2O <=> 10-Formyltetrahydrofolate + H+ (R01655, EC 3.5.4.9). Catalysed by methylenetetrahydrofolate dehydrogenase (NADP+) / methenyltetrahydrofolate cyclohydrolase: folD (Q2T90_10505).
  5,10-Methenyltetrahydrofolate => 5,10-Methylenetetrahydrofolate. 5,10-Methylenetetrahydrofolate + NADP+ <=> 5,10-Methenyltetrahydrofolate + NADPH (R01220, EC 1.5.1.5). Catalysed by methylenetetrahydrofolate dehydrogenase (NADP+) / methenyltetrahydrofolate cyclohydrolase: folD.
  Acetate => Acetyl-CoA. ATP + Acetate + CoA <=> AMP + Diphosphate + Acetyl-CoA (R00235, EC 6.2.1.1). Catalysed by acetyl-CoA synthetase: Q2T90_05405.

Name of this pathway: Carbon fixation pathways in prokaryotes - Staphylococcus devriesei
KEGG pathway sdev00720
Class: Metabolism > Energy metabolism

[Modules complete in this genome]
  Phosphate acetyltransferase-acetate kinase pathway, acetyl-CoA => acetate (M00579)
